Organism: Oryza sativa Japonica Group
Source: MapMan bin assignment (MapMan store resource 541)

Genes assigned to this bin (3):
- LOC4345810 (abscisic acid 8'-hydroxylase 2-like)
- LOC4347261 (abscisic acid 8'-hydroxylase 3-like)
- LOC9269675 (abscisic acid 8'-hydroxylase 1-like)

MapMan bin: Phytohormone action > abscisic acid > conjugation and degradation > abscisic acid hydroxylase (CYP707A)
Identifier: 11.1.3.2
Parent bin: Phytohormone action > abscisic acid > conjugation and degradation
